DNA strand Elongation

Organism: Arabidopsis halleri
Source: Plant Reactome R-AHA-9675823; GO: DNA strand elongation involved in DNA replication (GO:0006271)

Inferred computationally, by protein orthology, from the curated rice pathway; names of forms and residue numbers follow that pathway's proteins.

Parent pathway: Synthesis of DNA
Contains the pathways:
- Lagging strand synthesis
- Leading strand synthesis

Genes (sub-pathways included) (18): g01305, g02394, g06948, g06949, g07294, g11979, g12413, g13389, g15339, g17279, g17921, g18702, g20466, g21037, g21081, g27447, g28865, g29444